# SETD1B
Organism: Homo sapiens
Evidence: text mining, prediction, high-throughput screens or automatic expansion of pathway diagrams; not curated as such by hand
Identifier: Q9UPS6
Protein name: Histone-lysine N-methyltransferase SETD1B

Text-mined or predicted regulation:
- Transcription factors without a cited paper, each regulates transcription of SETD1B: CEBPA, CTCF, E2F4, EGR1, ESR1, ETS1, FOS, MITF, SPI1, STAT1, TFAP2C, VDR [PAZAR, DoRothEA confidence D]; KDM5B, YY1 [ReMap, DoRothEA confidence D]; ZNF740 [ARACNe-GTEx, JASPAR, ReMap, DoRothEA confidence B]